Organism: Loigolactobacillus backii. Proteins placed by automatic annotation (unreviewed entries).

Sub-pathway: nicotinate D-ribonucleotide from nicotinate
Step 1 of 1: nicotinate phosphoribosyltransferase (EC 6.3.4.21). Genes: AYR53_00155 (A0A192GZ94)
  5-phospho-alpha-D-ribose 1-diphosphate + nicotinate + ATP + H2O = nicotinate beta-D-ribonucleotide + ADP + phosphate + diphosphate [RHEA:36163]

Sub-pathway: deamido-NAD(+) from nicotinate D-ribonucleotide
Step 1 of 1: nicotinate-nucleotide adenylyltransferase (EC 2.7.7.18). Genes: nadD (AYR53_08140, A0A192H3B1)
  nicotinate beta-D-ribonucleotide + ATP + H(+) = deamido-NAD(+) + diphosphate [RHEA:22860]

Sub-pathway: NAD(+) from deamido-NAD(+) (ammonia route)
Step 1 of 1: NAD(+) synthase (EC 6.3.1.5). Genes: nadE (AYR53_00150, A0A192H012)
  deamido-NAD(+) + NH4(+) + ATP = AMP + diphosphate + NAD(+) + H(+) [RHEA:21188]

Pathway: NAD(+) biosynthesis (cofactor biosynthesis) in Loigolactobacillus backii.
